Aminobenzoate degradation - Paraburkholderia caffeinilytica
KEGG pathway pcaf00627
Organism: Paraburkholderia caffeinilytica (Prokaryotes > Bacteria > Betaproteobacteria > Paraburkholderia)
Derived from the reference map by orthology, which does not show that the pathway is active here.
Class: Metabolism > Xenobiotics biodegradation and metabolism

## Reactions
* Anthranilate => Anthraniloyl-CoA. ATP + Anthranilate + CoA <=> AMP + Diphosphate + Anthraniloyl-CoA (R00982, EC 6.2.1.32). Catalysed by 2-aminobenzoate-CoA ligase: DSC91_003271.
* Anthraniloyl-CoA => 2-Amino-5-oxocyclohex-1-enecarbonyl-CoA. Anthraniloyl-CoA + Oxygen + 2 NADH + 2 H+ <=> 2-Amino-5-oxocyclohex-1-enecarbonyl-CoA + H2O + 2 NAD+ (R03998, EC 1.14.13.40). Catalysed by anthraniloyl-CoA monooxygenase: DSC91_003278.
* Anthraniloyl-CoA => 2-Amino-5-oxocyclohex-1-enecarbonyl-CoA. Anthraniloyl-CoA + Oxygen + 2 NADPH + 2 H+ <=> 2-Amino-5-oxocyclohex-1-enecarbonyl-CoA + H2O + 2 NADP+ (R03999, EC 1.14.13.40). Catalysed by anthraniloyl-CoA monooxygenase: DSC91_003278.
* Benzoyl phosphate => Benzoate. Benzoyl phosphate + H2O <=> Benzoate + Orthophosphate (R01421, EC 3.6.1.7). Catalysed by acylphosphatase: DSC91_003044.
* Benzoate => Benzoyl-CoA. ATP + Benzoate + CoA <=> AMP + Diphosphate + Benzoyl-CoA (R01422, EC 6.2.1.25). Catalysed by benzoate-CoA ligase: DSC91_004077.
* Vanillate => 3,4-Dihydroxybenzoate. Vanillate + Oxygen + NADH + H+ <=> 3,4-Dihydroxybenzoate + NAD+ + H2O + Formaldehyde (R05274, EC 1.14.13.82). Catalysed by vanillate monooxygenase: DSC91_002445; vanillate monooxygenase ferredoxin subunit: DSC91_002444.
* 4-Hydroxybenzaldehyde => 4-Hydroxybenzoate. 4-Hydroxybenzaldehyde + NAD+ + H2O <=> 4-Hydroxybenzoate + NADH + H+ (R01293, EC 1.2.1.28). Catalysed by benzaldehyde dehydrogenase (NAD): DSC91_000814, DSC91_002448, DSC91_006854.
* (S)-4-Hydroxymandelate => 4-Hydroxyphenylglyoxylate. (S)-4-Hydroxymandelate + Acceptor <=> 4-Hydroxyphenylglyoxylate + Reduced acceptor (R04160, EC 1.1.99.31). Catalysed by (S)-mandelate dehydrogenase: DSC91_002503.
* (S)-Mandelate => alpha-Oxo-benzeneacetic acid. (S)-Mandelate + FMN <=> alpha-Oxo-benzeneacetic acid + Reduced FMN (R07664, EC 1.1.99.31). Catalysed by (S)-mandelate dehydrogenase: DSC91_002503.
* Benzaldehyde => Benzoate. Benzaldehyde + NAD+ + H2O <=> Benzoate + NADH + H+ (R01419, EC 1.2.1.28). Catalysed by benzaldehyde dehydrogenase (NAD): DSC91_000814, DSC91_002448, DSC91_006854.
* Phenol => 4-Hydroxybenzoate. 4-Hydroxybenzoate <=> Phenol + CO2 (R01238, EC 4.1.1.61). Catalysed by flavin prenyltransferase: DSC91_004943.
* Nitrobenzene => Catechol. Nitrobenzene + Oxygen + NADH + H+ <=> Catechol + Nitrite + NAD+ (R07706, EC 1.14.12.23). Catalysed by naphthalene 1,2-dioxygenase ferredoxin component: DSC91_002388.
* Crotonoyl-CoA => (S)-3-Hydroxybutanoyl-CoA. (S)-3-Hydroxybutanoyl-CoA <=> Crotonoyl-CoA + H2O (R03026, EC 4.2.1.17). Catalysed by enoyl-CoA hydratase: DSC91_004905.
* Benzonitrile => Benzoate. Benzonitrile + 2 H2O <=> Benzoate + Ammonia (R05591, EC 3.5.5.1). Catalysed by nitrilase: DSC91_004089.
* Benzonitrile => Benzamide. Benzonitrile + H2O <=> Benzamide (R05596, EC 4.2.1.84). Catalysed by nitrile hydratase subunit alpha: DSC91_001108; nitrile hydratase subunit beta: DSC91_001109.
* Benzamide => Benzoate. Benzamide + H2O <=> Benzoate + Ammonia (R05590, EC 3.5.1.4). Catalysed by amidase: DSC91_000489, DSC91_003399, DSC91_007571.
